Phosphotransferase system (PTS) - Alteromonas marina
KEGG pathway amab02060
Organism: Alteromonas marina (Prokaryotes > Bacteria > other Gammaproteobacteria > Alteromonas)
Derived from the reference map by orthology, which does not show that the pathway is active here.
Only part of this genome's gene assignments is listed here.
Class: Environmental Information Processing > Membrane transport

[Interactions and regulation (reference wiring, genes placed by orthology)]
* Nitrogen is linked to ptsN (relation type not given).

[Genes]
* ptsN (ACI7YQ_03540): nitrogen PTS system EIIA component [K02806; EC 2.7.1.-]
* ptsP (ACI7YQ_02675): (GenBank) phosphoenolpyruvate--protein phosphotransferase [K08484; EC 2.7.3.9]
